Organism: Aspergillus ruber CBS 135680. Proteins placed by automatic annotation (unreviewed entries).

Sub-pathway: dehydro-D-arabinono-1,4-lactone from D-arabinose
Step 2 of 2: D-arabinono-1,4-lactone oxidase (EC 1.1.3.37). Genes: EURHEDRAFT_408323 (A0A017SQ39)
  D-arabinono-1,4-lactone + O2 = dehydro-D-arabinono-1,4-lactone + H2O2 + H(+) [RHEA:23756]

Pathway: D-erythroascorbate biosynthesis (cofactor biosynthesis) in Aspergillus ruber CBS 135680.
